Organism: Rattus norvegicus (translated from human by orthology)

Regulation collected from pathway and interaction resources:
1. Elf3 (ETS-related transcription factor Elf-3) induces transcription of [this gene product] [ARACNe-GTEx, ExTRI, GEREDB, SIGNOR, TRRUST, DoRothEA confidence A; PMID 10773884, 9234700]
2. Pou2f3 (POU domain, class 2, transcription factor 3) induces transcription of [this gene product] [ExTRI, GOA, RegNetwork, TRED, TRRUST, DoRothEA confidence A; PMID 12624109, 8816448]
3. A6HJ62 induces transcription of [this gene product] [TFactS; PMID 16293640]
4. Nkx3-1 represses transcription of [this gene product] [GOA; PMID 19597465]
5. Stat5b induces transcription of [this gene product] [TFactS; PMID 16293640]
6. Binding partners, no direction known: A0A0G2K514 [Lit-BM-17, SPIKE; PMID 18155796]; A0A8J8XNH3 [Lit-BM-17, SPIKE; PMID 18155796]; A6HDR3 [Lit-BM-17, SPIKE; PMID 18155796]; Abl1 [Lit-BM-17, SPIKE; PMID 18155796]; Crk [Lit-BM-17, SPIKE; PMID 18155796]; Dlg4 [Lit-BM-17, SPIKE; PMID 18155796]; Hck [Lit-BM-17, SPIKE; PMID 18155796]; Src [IntAct, Lit-BM-17, SPIKE; PMID 18155796]

Target: LOC102552940
Identifier: A0A0G2JUT6